EMBL GEMs Niameybacter massiliensis Mt14: Glycine and Serine Metabolism
Organism: Niameybacter massiliensis Mt14
7 reactions and 11 genes.
The model file names no subsystems; reactions are grouped by the subsystem or pathway that their identifiers have in BiGG, VMH, KEGG or MetaCyc, so a group may be only a fragment of its pathway.

1. Alanine glyoxylate aminotransferase  irreversible (AGTi), EC 2.6.1.44
   L-Alanine + Glyoxylate <=> Glycine + Pyruvate  (cytosol)

2. Glycine hydroxymethyltransferase, reversible (GHMT2r), EC 2.1.2.1
   L-Serine + 5,6,7,8-Tetrahydrofolate <=> Glycine + H2O + 5,10-Methylenetetrahydrofolate  (cytosol)
   Genes: WP_053985807.1

3. Glycerate kinase (GLYCK2), EC 2.7.1.31
   ATP + (R)-Glycerate => D-Glycerate 2-phosphate + ADP + H+  (cytosol)
   Genes: WP_053986246.1

4. Phosphoglycerate dehydrogenase (PGCD), EC 1.1.1.95
   3-Phospho-D-glycerate + NAD+ => 3-Phosphohydroxypyruvate + H+ + NADH  (cytosol)
   Genes: WP_053985325.1 or WP_053985950.1

5. Phosphoserine transaminase (PSERT), EC 2.6.1.52
   3-Phosphohydroxypyruvate + L-Glutamate => 2-Oxoglutarate + O-Phospho-L-serine  (cytosol)
   Genes: WP_053985326.1

6. Phosphoserine phosphatase (L-serine) (PSP_L), EC 3.1.3.3
   H2O + O-Phospho-L-serine => Phosphate + L-Serine  (cytosol)
   Genes: WP_053982690.1 or WP_053982973.1 or WP_053985340.1

7. L-serine deaminase (SERD_L), EC 4.3.1.19
   L-Serine => Ammonium + Pyruvate  (cytosol)
   Genes: WP_053984277.1 or (WP_053985563.1 and WP_053985564.1)

Genes: WP_053985807.1, WP_053986246.1, WP_053985325.1, WP_053985950.1, WP_053985326.1, WP_053982690.1, WP_053982973.1, WP_053985340.1, WP_053984277.1, WP_053985563.1, WP_053985564.1